N(7)-methylguanine-tRNA biosynthesis in Achromobacter arsenitoxydans SY8

Class: tRNA modification. Proteins placed by automatic annotation (unreviewed entries).

Member: tRNA (guanine(46)-N(7))-methyltransferase (EC 2.1.1.33). Genes: trmB (KYC_25523, H0FE93)
  guanosine(46) in tRNA + S-adenosyl-L-methionine = N(7)-methylguanosine(46) in tRNA + S-adenosyl-L-homocysteine [RHEA:42708]
